Pathway: Protein export - Rubrivivax benzoatilyticus
KEGG pathway rbn03060
Organism: Rubrivivax benzoatilyticus (Prokaryotes > Bacteria > Betaproteobacteria > Rubrivivax)
Genes are placed on KEGG's reference pathway by orthology. The organism may not use every step.
Class: Genetic Information Processing > Folding, sorting and degradation

Genes:
- secY (RBXJA2T_02220): preprotein translocase subunit SecY [K03076]
- secE (RBXJA2T_03302): preprotein translocase subunit SecE [K03073]
- RBXJA2T_12672: preprotein translocase subunit SecG [K03075]
- secD (RBXJA2T_06185): preprotein translocase subunit SecD [K03072]
- secF (RBXJA2T_06190): preprotein translocase subunit SecF [K03074]
- RBXJA2T_06180: protein translocase subunit yajC [K03210]
- RBXJA2T_07513: yidc translocase/secretase [K03217]
- RBXJA2T_06995: preprotein translocase subunit SecA [K03070; EC 7.4.2.8]
- RBXJA2T_00135: preprotein translocase subunit SecB [K03071]
- RBXJA2T_11703: signal recognition particle protein [K03106; EC 3.6.5.4]
- RBXJA2T_11698: signal recognition particle-docking protein FtsY [K03110]
- tatA (RBXJA2T_06925): twin arginine translocase protein A [K03116]
- tatB (RBXJA2T_06930): sec-independent translocase [K03117]
- RBXJA2T_06935: Sec-independent protein translocase TatC [K03118]
- RBXJA2T_06060: signal peptidase I [K03100; EC 3.4.21.89]
- RBXJA2T_16667: lipoprotein signal peptidase [K03101; EC 3.4.23.36]
